Organism: Capsella rubella
Source: PlantRegMap
Method: promoter motif matches that lie in conserved elements or pass the FunTFBS conservation filter

Targets with a functional binding site (FunTFBS) (44):
Carubv10000537m.g, Carubv10000720m.g, Carubv10001850m.g, Carubv10002067m.g, Carubv10002358m.g, Carubv10002898m.g, Carubv10004257m.g, Carubv10005089m.g, Carubv10005109m.g, Carubv10005236m.g, Carubv10005257m.g, Carubv10005727m.g, Carubv10006252m.g, Carubv10007395m.g, Carubv10007631m.g, Carubv10008002m.g, Carubv10008271m.g, Carubv10008566m.g, Carubv10009719m.g, Carubv10010535m.g, Carubv10011417m.g, Carubv10011434m.g, Carubv10011767m.g, Carubv10011827m.g, Carubv10012927m.g,
Carubv10013335m.g, Carubv10013670m.g, Carubv10013886m.g, Carubv10013944m.g, Carubv10015296m.g, Carubv10015944m.g, Carubv10016719m.g, Carubv10017184m.g, Carubv10018518m.g, Carubv10018708m.g, Carubv10020645m.g, Carubv10021920m.g, Carubv10022138m.g, Carubv10023582m.g, Carubv10023682m.g, Carubv10026116m.g, Carubv10026374m.g, Carubv10027315m.g, Carubv10028496m.g

Targets with a motif in a conserved element (91):
Carubv10020674m.g Carubv10027045m.g Carubv10000916m.g Carubv10019094m.g Carubv10022823m.g Carubv10003470m.g Carubv10008265m.g Carubv10008379m.g Carubv10004058m.g Carubv10019703m.g Carubv10021011m.g Carubv10016668m.g Carubv10007559m.g Carubv10005502m.g Carubv10013006m.g Carubv10026784m.g Carubv10004225m.g Carubv10013597m.g Carubv10008249m.g Carubv10025164m.g Carubv10016476m.g Carubv10028396m.g Carubv10026564m.g Carubv10019728m.g Carubv10008738m.g
Carubv10023635m.g Carubv10017407m.g Carubv10016260m.g Carubv10006007m.g Carubv10016399m.g Carubv10019738m.g Carubv10011929m.g Carubv10008238m.g Carubv10014969m.g Carubv10020322m.g Carubv10004448m.g Carubv10026140m.g Carubv10025999m.g Carubv10004248m.g Carubv10001004m.g Carubv10004544m.g Carubv10018351m.g Carubv10003062m.g Carubv10016439m.g Carubv10018645m.g Carubv10001204m.g Carubv10003135m.g Carubv10000422m.g Carubv10006598m.g Carubv10005981m.g
Carubv10023677m.g Carubv10002583m.g Carubv10013273m.g Carubv10006849m.g Carubv10012380m.g Carubv10001224m.g Carubv10013726m.g Carubv10019907m.g Carubv10004267m.g Carubv10023595m.g Carubv10005677m.g Carubv10009458m.g Carubv10009575m.g Carubv10009708m.g Carubv10004468m.g Carubv10004464m.g Carubv10007255m.g Carubv10021712m.g Carubv10012100m.g Carubv10024131m.g Carubv10016139m.g Carubv10027861m.g Carubv10018927m.g Carubv10027290m.g Carubv10011426m.g
Carubv10015319m.g Carubv10025351m.g Carubv10014939m.g Carubv10007018m.g Carubv10026443m.g Carubv10022831m.g Carubv10017355m.g Carubv10011147m.g Carubv10019119m.g Carubv10027355m.g Carubv10019654m.g Carubv10010574m.g Carubv10014927m.g Carubv10020370m.g Carubv10010399m.g Carubv10005583m.g

Regulon: Carubv10009348m.g targets
